Organism: Arsenicibacter rosenii. Proteins placed by automatic annotation (unreviewed entries).

Sub-pathway: L-tryptophan from chorismate
Step 2 of 5: anthranilate phosphoribosyltransferase (EC 2.4.2.18). Genes: trpD (BLX24_25085, A0A1S2VCN6)
  N-(5-phospho-beta-D-ribosyl)anthranilate + diphosphate = 5-phospho-alpha-D-ribose 1-diphosphate + anthranilate [RHEA:11768]
Step 3 of 5: phosphoribosylanthranilate isomerase (EC 5.3.1.24). Genes: trpF (BLX24_25075, A0A1S2VCF5), trpF (BLX24_22395, A0A1S2VES5)
  N-(5-phospho-beta-D-ribosyl)anthranilate = 1-(2-carboxyphenylamino)-1-deoxy-D-ribulose 5-phosphate [RHEA:21540]
Step 4 of 5: indole-3-glycerol-phosphate synthase (EC 4.1.1.48). Genes: trpC (BLX24_25080, A0A1S2VEX3)
  1-(2-carboxyphenylamino)-1-deoxy-D-ribulose 5-phosphate + H(+) = (1S,2R)-1-C-(indol-3-yl)glycerol 3-phosphate + CO2 + H2O [RHEA:23476]
Step 5 of 5: tryptophan synthase (EC 4.2.1.20). Genes: trpA (BLX24_25065, A0A1S2VCP6), trpB (BLX24_25070, A0A1S2VE21), trpB (BLX24_09425, A0A1S2VLV7)
  (1S,2R)-1-C-(indol-3-yl)glycerol 3-phosphate + L-serine = D-glyceraldehyde 3-phosphate + L-tryptophan + H2O [RHEA:10532]

Not placed at a step:
Other members. Genes: BLX24_03325 (A0A1S2VQQ4)

Pathway: L-tryptophan biosynthesis (amino-acid biosynthesis) in Arsenicibacter rosenii.
